A KEGG organism pathway
Organism: Trichoplax adhaerens (placozoan) (Eukaryotes > Animals > other Eumetazoa > Placozoans)
Genes are placed on KEGG's reference pathway by orthology. The organism may not use every step.

## Genes
  TRIADDRAFT_58512: DNA directed RNA polymerase II polypeptide B [K03010; EC 2.7.7.6]
  TRIADDRAFT_49721: hypothetical protein [K03006; EC 2.7.7.6]
  TRIADDRAFT_24132: hypothetical protein [K03011]
  TRIADDRAFT_59743: hypothetical protein [K03008]
  TRIADDRAFT_26370: hypothetical protein [K03012]
  TRIADDRAFT_50378: hypothetical protein [K03015]
  TRIADDRAFT_19600: hypothetical protein [K03017]
  TRIADDRAFT_55877: hypothetical protein [K03018; EC 2.7.7.6]
  TRIADDRAFT_55878: hypothetical protein [K03018; EC 2.7.7.6]
  TRIADDRAFT_30263: hypothetical protein [K03020]
  TRIADDRAFT_59063: hypothetical protein [K03027]
  TRIADDRAFT_54190: hypothetical protein [K03023]
  TRIADDRAFT_64180: expressed hypothetical protein [K03026]
  TRIADDRAFT_52872: hypothetical protein [K14721]
  TRIADDRAFT_26289: hypothetical protein [K03025]
  TRIADDRAFT_54553: hypothetical protein [K03024]
  TRIADDRAFT_53108: hypothetical protein [K03022]
  TRIADDRAFT_51597: hypothetical protein [K25304]
  TRIADDRAFT_28961: hypothetical protein [K03019]
  TRIADDRAFT_51663: hypothetical protein [K03002; EC 2.7.7.6]
  TRIADDRAFT_53335: hypothetical protein [K03000]
  TRIADDRAFT_51936: hypothetical protein [K03004]
  TRIADDRAFT_60982: hypothetical protein [K03005]
  TRIADDRAFT_38029: expressed hypothetical protein [K03013]
  TRIADDRAFT_50973: hypothetical protein [K03014]
  TRIADDRAFT_56007: hypothetical protein [K03016]
  TRIADDRAFT_18503: hypothetical protein [K03007]

This pathway is RNA polymerase - Trichoplax adhaerens (placozoan).
KEGG pathway tad03020
Class: Genetic Information Processing > Transcription
